Organism: Halalkalibacter krulwichiae AM31D, genome GCF_002109385.1 (Bacilli); 7 of 12 orthologous groups of one pathway present.

- CpaA, Flp/Tad pilus assembly peptidase CpaA/TadV (COG4960): BkAM31D_RS18605 (WP_066156647.1, 161 aa)
- CpaB, Flp/Tad pilus assembly protein CpaB/RcpC (COG3745): BkAM31D_RS18645 (WP_066156673.1, 235 aa)
- CpaF, Flp/Tad pilus assembly ATPase CpaF/TadA (COG4962): BkAM31D_RS18635 (WP_066156665.1, 460 aa)
- TadB, Flp/Tad pilus assembly platform protein TadB (COG4965): BkAM31D_RS18630 (WP_066156662.1, 304 aa)
- TadC, Flp/Tad pilus assembly platform protein TadC (COG2064): BkAM31D_RS18625 (WP_066156659.1, 295 aa)
- TadD, Flp/Tad pilus assembly pilotin TadD, contains TPR repeats (COG5010): BkAM31D_RS05265 (WP_066153757.1, 500 aa), BkAM31D_RS06795 (WP_066160842.1, 556 aa), BkAM31D_RS10170 (WP_066151486.1, 417 aa)
- TadE, Flp/Tad pilus assembly protein TadE/TadG (TadG includes C-terminal von Willebrand factor A (vWFA) domain) (COG4961): BkAM31D_RS18600 (WP_066156644.1, 135 aa)
Not found in this genome: CpaC (COG4964), CpaE (COG4963), Flp (COG3847), RcpB (COG6008), TadF (COG6007)

Pathway or system: Flp/Tad pili.
